A KEGG organism pathway
Organism: Breznakiella homolactica (Prokaryotes > Bacteria > Spirochaetota > Breznakiella)
Projected from a reference pathway through KEGG orthologs, so not all of it need apply to this organism.

Interactions and regulation (reference wiring, genes placed by orthology):
Orthophosphate is linked to the complex of pstB + pstA + pstC + JFL75_13145 [pstS] (relation type not given).
L-Glutamine is linked to JFL75_09285 [glnQ] (relation type not given).
Spermidine/Putrescine is linked to the complex of JFL75_20455 [potA] + JFL75_20460 [potB] + JFL75_20465 [potC] + JFL75_20470 [potD] (relation type not given).
Thiamine is linked to the complex of JFL75_14100 [thiQ] + JFL75_14105 [thiP] + JFL75_14110 [thiB] (relation type not given).
Fe3+ is linked to the complex of JFL75_00570 [afuC] group (JFL75_00570 [afuC], JFL75_03645 [afuC], JFL75_05745 [afuC], JFL75_09035 [afuC], JFL75_16635 [afuC], JFL75_17135 [afuC]) + JFL75_00575 [afuB] group (JFL75_00575 [afuB], JFL75_03650 [afuB], JFL75_05740 [afuB], JFL75_09040 [afuB], JFL75_16630 [afuB], JFL75_17140 [afuB]) + JFL75_00565 [afuA] group (JFL75_00565 [afuA], JFL75_03640 [afuA], JFL75_05750 [afuA], JFL75_09045 [afuA], JFL75_16640 [afuA], JFL75_17145 [afuA]) (relation type not given).
Lipoprotein is linked to the complex of JFL75_15265 [lolD] + JFL75_15260 [lolC_E_F]/JFL75_15270 [lolC_E_F] (relation type not given).
L-Arginine/L-Lysine/L-Histidine is linked to the complex of JFL75_20410 [artP] + JFL75_20415 [artQ] + JFL75_20420 [artR] (relation type not given).
Lipopolysaccharide is linked to the complex of lptB + JFL75_14745 [lptG] + JFL75_14750 [lptF] (relation type not given).
Maltose/Maltodextrin is linked to ugpC (relation type not given).
Betaine/Choline/L-Proline is linked to the complex of JFL75_12020 [opuA] + JFL75_12010 [opuBD] + JFL75_12015 [opuC] (relation type not given).
Galactose oligosaccharide/Cyclomaltodextrin/Maltodextrin is linked to ugpC (relation type not given).
L-Valine/L-Leucine/L-Isoleucine is linked to the complex of JFL75_17010 [livG] + JFL75_17015 [livM] + JFL75_17020 [livH] + JFL75_17025 [livK] (relation type not given).
Melibiose/Raffinose/Isomaltotriose is linked to the complex of ugpC + JFL75_00155 [msmG] group (JFL75_00155 [msmG], JFL75_02150 [msmG], JFL75_09315 [msmG], JFL75_10475 [msmG], JFL75_13400 [msmG], JFL75_14325 [msmG], JFL75_20620 [msmG]) + JFL75_02155 [msmF] group (JFL75_02155 [msmF], JFL75_09310 [msmF], JFL75_10470 [msmF], JFL75_13395 [msmF], JFL75_14320 [msmF], JFL75_20615 [msmF]) + JFL75_00150 [msmE] group (JFL75_00150 [msmE], JFL75_02160 [msmE], JFL75_02165 [msmE], JFL75_09305 [msmE], JFL75_09930 [msmE], JFL75_10465 [msmE], JFL75_13390 [msmE], JFL75_14315 [msmE], JFL75_20610 [msmE]) (relation type not given).
Lactose/L-Arabinose is linked to the complex of JFL75_04090 [lacG]/JFL75_08980 [lacG] + JFL75_04085 [lacF]/JFL75_08975 [lacF] + JFL75_04080 [lacE]/JFL75_08970 [lacE] (relation type not given).
Mannitol/D-Sorbitol is linked to ugpC (relation type not given).
D-Methionine is linked to the complex of JFL75_09255 [metN] + JFL75_09260 [metI] + JFL75_09265 [metQ] (relation type not given).
Sucrose/Maltose/alpha,alpha-Trehalose is linked to ugpC (relation type not given).
Aldotetraouronic acid is linked to the complex of JFL75_07800 [lplC]/JFL75_07825 [lplC] + JFL75_07805 [lplB]/JFL75_07820 [lplB] + JFL75_07795 [lplA]/JFL75_07810 [lplA] (relation type not given).
alpha,alpha-Trehalose/Maltose is linked to the complex of JFL75_02755 [thuG] + JFL75_02750 [thuF] + JFL75_02745 [thuE] (relation type not given).
alpha,alpha-Trehalose is linked to the complex of JFL75_13340 [treU] + JFL75_13345 [treT] + JFL75_13335 [treS] (relation type not given).
Cellobiose is linked to ugpC (relation type not given).
alpha-1,5-L-Arabinobiose/alpha-1,5-L-Arabinotriose/alpha-1,5-L-Arabinotetraose is linked to ugpC (relation type not given).
Chitobiose is linked to ugpC (relation type not given).
Phospholipid is linked to the complex of JFL75_02825 [mlaF]/JFL75_20150 [mlaF] + JFL75_02820 [mlaE]/JFL75_20155 [mlaE] + JFL75_02830 [mlaD]/JFL75_20145 [mlaD] (relation type not given).
D-Glucose/D-Mannose is linked to ugpC (relation type not given).
Adenosine/Inosine/Uridine is linked to the complex of JFL75_18645 [bmpA] + JFL75_18630 [nupC] + JFL75_18640 [nupA] + JFL75_18635 [nupB] (relation type not given).
Zinc cation is linked to the complex of JFL75_05865 [znuC]/JFL75_20730 [znuC] + JFL75_05860 [znuB]/JFL75_20725 [znuB] + JFL75_05870 [znuA]/JFL75_20735 [znuA] (relation type not given).
Methyl beta-D-galactoside is linked to the complex of JFL75_18325 [mglA] + JFL75_18330 [mglC] + JFL75_18320 [mglB] (relation type not given).
D-Xylose is linked to the complex of JFL75_06595 [xylG] + JFL75_06600 [xylH] + JFL75_06590 [xylF]/JFL75_08935 [xylF] (relation type not given).
AI-2/D-Ribose/D-Xylose is linked to the complex of JFL75_00530 [rbsA] group (JFL75_00530 [rbsA], JFL75_04295 [rbsA], JFL75_06640 [rbsA], JFL75_18965 [rbsA], JFL75_19485 [rbsA]) + JFL75_00525 [rbsC] group (JFL75_00525 [rbsC], JFL75_04300 [rbsC], JFL75_06645 [rbsC], JFL75_18960 [rbsC], JFL75_19480 [rbsC]) + JFL75_00535 [rbsB] group (JFL75_00535 [rbsB], JFL75_04290 [rbsB], JFL75_06635 [rbsB], JFL75_18970 [rbsB], JFL75_19505 [rbsB]) (relation type not given).
Biotin is linked to the complex of JFL75_13690 [bioN] + JFL75_13695 [bioM] + JFL75_13700 [bioY] (relation type not given).
Biotin is linked to the complex of JFL75_20515 [ecfT] + JFL75_13700 [bioY] (relation type not given).
Riboflavin is linked to the complex of JFL75_00955 [rfuA] + JFL75_00965 [rfuC] + JFL75_00960 [rfuB] + JFL75_00970 [rfuD] (relation type not given).
sn-Glycerol 3-phosphate is linked to the complex of JFL75_07250 [ugpE] group (JFL75_07250 [ugpE], JFL75_14460 [ugpE], JFL75_15415 [ugpE], JFL75_15765 [ugpE], JFL75_16175 [ugpE], JFL75_16970 [ugpE], JFL75_18835 [ugpE]) + JFL75_14455 [ugpA] group (JFL75_14455 [ugpA], JFL75_15410 [ugpA], JFL75_16170 [ugpA], JFL75_16975 [ugpA], JFL75_18840 [ugpA]) + JFL75_03065 [ugpB] group (JFL75_03065 [ugpB], JFL75_03865 [ugpB], JFL75_07230 [ugpB], JFL75_07235 [ugpB], JFL75_07240 [ugpB], JFL75_14450 [ugpB], JFL75_15405 [ugpB], JFL75_16180 [ugpB], JFL75_16980 [ugpB], JFL75_18830 [ugpB]) (relation type not given).

Genes:
JFL75_00150: extracellular solute-binding protein [K10117]
JFL75_00155: carbohydrate ABC transporter permease [K10119]
rbsD (JFL75_00180): D-ribose pyranase [K06726; EC 5.4.99.62]
JFL75_00525: ABC transporter permease [K10440]
JFL75_00530: sugar ABC transporter ATP-binding protein [K10441; EC 7.5.2.7]
JFL75_00535: sugar ABC transporter substrate-binding protein [K10439]
JFL75_00565: ABC transporter substrate-binding protein [K02012]
JFL75_00570: ABC transporter ATP-binding protein [K02010; EC 7.2.2.7]
JFL75_00575: iron ABC transporter permease [K02011]
JFL75_00955: BMP family ABC transporter substrate-binding protein [K23510]
JFL75_00960: ATP-binding cassette domain-containing protein [K23513]
JFL75_00965: ABC transporter permease [K23511]
JFL75_00970: ABC transporter permease [K23512]
JFL75_02150: carbohydrate ABC transporter permease [K10119]
JFL75_02155: sugar ABC transporter permease [K10118]
JFL75_02160: extracellular solute-binding protein [K10117]
JFL75_02165: extracellular solute-binding protein [K10117]
JFL75_02745: extracellular solute-binding protein [K10236]
JFL75_02750: sugar ABC transporter permease [K10237]
JFL75_02755: carbohydrate ABC transporter permease [K10238]
JFL75_02820: ABC transporter permease [K02066]
JFL75_02825: ATP-binding cassette domain-containing protein [K02065]
JFL75_02830: MlaD family protein [K02067]
lptB (JFL75_02890): LPS export ABC transporter ATP-binding protein [K06861; EC 7.5.2.5]
JFL75_03065: ABC transporter substrate-binding protein [K05813]
JFL75_03640: extracellular solute-binding protein [K02012]
JFL75_03645: ABC transporter ATP-binding protein [K02010; EC 7.2.2.7]
JFL75_03650: ABC transporter permease subunit [K02011]
JFL75_03865: extracellular solute-binding protein [K05813]
JFL75_04080: extracellular solute-binding protein [K10188]
JFL75_04085: sugar ABC transporter permease [K10189]
JFL75_04090: carbohydrate ABC transporter permease [K10190]
JFL75_04290: substrate-binding domain-containing protein [K10439]
JFL75_04295: sugar ABC transporter ATP-binding protein [K10441; EC 7.5.2.7]
JFL75_04300: ABC transporter permease [K10440]
JFL75_05740: iron ABC transporter permease [K02011]
JFL75_05745: ABC transporter ATP-binding protein [K02010; EC 7.2.2.7]
JFL75_05750: extracellular solute-binding protein [K02012]
JFL75_05860: metal ABC transporter permease [K09816]
JFL75_05865: ABC transporter ATP-binding protein [K09817; EC 7.2.2.20]
JFL75_05870: metal ABC transporter substrate-binding protein [K09815]
ugpC (JFL75_06190): sn-glycerol-3-phosphate ABC transporter ATP-binding protein UgpC [K10112; EC 7.5.2.-]
JFL75_06590: substrate-binding domain-containing protein [K10543]
JFL75_06595: sugar ABC transporter ATP-binding protein [K10545; EC 7.5.2.10]
JFL75_06600: sugar ABC transporter permease [K10544]
JFL75_06635: substrate-binding domain-containing protein [K10439]
JFL75_06640: sugar ABC transporter ATP-binding protein [K10441; EC 7.5.2.7]
JFL75_06645: ABC transporter permease [K10440]
JFL75_07230: ABC transporter substrate-binding protein [K05813]
JFL75_07235: extracellular solute-binding protein [K05813]
JFL75_07240: extracellular solute-binding protein [K05813]
JFL75_07250: carbohydrate ABC transporter permease [K05815]
JFL75_07795: extracellular solute-binding protein [K17318]
JFL75_07800: carbohydrate ABC transporter permease [K17320]
JFL75_07805: ABC transporter permease subunit [K17319]
JFL75_07810: extracellular solute-binding protein [K17318]
JFL75_07820: ABC transporter permease subunit [K17319]
JFL75_07825: carbohydrate ABC transporter permease [K17320]
JFL75_08935: substrate-binding domain-containing protein [K10543]
JFL75_08940: sugar-binding protein [K10546]
JFL75_08945: ATP-binding cassette domain-containing protein [K10548; EC 7.5.2.-]
JFL75_08950: sugar ABC transporter permease [K10547]
JFL75_08970: extracellular solute-binding protein [K10188]
JFL75_08975: sugar ABC transporter permease [K10189]
JFL75_08980: carbohydrate ABC transporter permease [K10190]
JFL75_09035: ABC transporter ATP-binding protein [K02010; EC 7.2.2.7]
JFL75_09040: iron ABC transporter permease [K02011]
JFL75_09045: ABC transporter substrate-binding protein [K02012]
JFL75_09255: ATP-binding cassette domain-containing protein [K02071]
JFL75_09260: ABC transporter permease [K02072]
JFL75_09265: MetQ/NlpA family ABC transporter substrate-binding protein [K02073]
JFL75_09285: amino acid ABC transporter ATP-binding protein [K10038; EC 7.4.2.1]
JFL75_09305: extracellular solute-binding protein [K10117]
JFL75_09310: sugar ABC transporter permease [K10118]
JFL75_09315: carbohydrate ABC transporter permease [K10119]
JFL75_09880: ABC transporter ATP-binding protein [K13896]
JFL75_09885: ABC transporter permease [K13895]
JFL75_09890: microcin C ABC transporter permease YejB [K13894]
JFL75_09895: extracellular solute-binding protein [K13893]
JFL75_09930: extracellular solute-binding protein [K10117]
JFL75_10465: extracellular solute-binding protein [K10117]
JFL75_10470: sugar ABC transporter permease [K10118]
JFL75_10475: carbohydrate ABC transporter permease [K10119]
JFL75_10755: ABC transporter ATP-binding protein/permease [K18887]
JFL75_10760: ABC transporter ATP-binding protein/permease [K18888]
JFL75_12010: ABC transporter permease [K05846]
JFL75_12015: hypothetical protein [K05845]
JFL75_12020: ABC transporter ATP-binding protein [K05847; EC 7.6.2.9]
JFL75_12575: ABC transporter ATP-binding protein/permease [K14699; EC 7.-.-.-]
JFL75_12580: ABC transporter ATP-binding protein/permease [K14698; EC 7.-.-.-]
JFL75_12625: ABC transporter ATP-binding protein/permease [K18887]
JFL75_12630: ABC transporter ATP-binding protein/permease [K18888]
pstB (JFL75_13130): phosphate ABC transporter ATP-binding protein PstB [K02036; EC 7.3.2.1]
pstA (JFL75_13135): phosphate ABC transporter permease PstA [K02038]
pstC (JFL75_13140): phosphate ABC transporter permease subunit PstC [K02037]
JFL75_13145: phosphate ABC transporter substrate-binding protein [K02040]
JFL75_13335: extracellular solute-binding protein [K17311]
JFL75_13340: carbohydrate ABC transporter permease [K17313]
JFL75_13345: sugar ABC transporter permease [K17312]
JFL75_13390: extracellular solute-binding protein [K10117]
JFL75_13395: sugar ABC transporter permease [K10118]
JFL75_13400: carbohydrate ABC transporter permease [K10119]
JFL75_13690: energy-coupling factor transporter transmembrane protein EcfT [K16783]
JFL75_13695: energy-coupling factor ABC transporter ATP-binding protein [K16784; EC 7.6.2.-]
JFL75_13700: biotin transporter BioY [K03523]
JFL75_14100: ABC transporter ATP-binding protein [K02062; EC 7.6.2.15]
JFL75_14105: iron ABC transporter permease [K02063]
JFL75_14110: thiamine ABC transporter substrate-binding protein [K02064]
JFL75_14315: extracellular solute-binding protein [K10117]
JFL75_14320: sugar ABC transporter permease [K10118]
JFL75_14325: carbohydrate ABC transporter permease [K10119]
JFL75_14450: ABC transporter substrate-binding protein [K05813]
JFL75_14455: sugar ABC transporter permease [K05814]
JFL75_14460: carbohydrate ABC transporter permease [K05815]
JFL75_14745: LptF/LptG family permease [K11720]
JFL75_14750: LptF/LptG family permease [K07091]
JFL75_15260: ABC transporter permease [K09808]
JFL75_15265: ABC transporter ATP-binding protein [K09810; EC 7.6.2.-]
JFL75_15270: ABC transporter permease [K09808]
JFL75_15405: extracellular solute-binding protein [K05813]
JFL75_15410: sugar ABC transporter permease [K05814]
JFL75_15415: carbohydrate ABC transporter permease [K05815]
JFL75_15765: carbohydrate ABC transporter permease [K05815]
JFL75_16170: sugar ABC transporter permease [K05814]
JFL75_16175: carbohydrate ABC transporter permease [K05815]
JFL75_16180: extracellular solute-binding protein [K05813]
JFL75_16525: MacB family efflux pump subunit [K05685; EC 7.6.2.-]
JFL75_16630: iron ABC transporter permease [K02011]
JFL75_16635: ABC transporter ATP-binding protein [K02010; EC 7.2.2.7]
JFL75_16640: extracellular solute-binding protein [K02012]
JFL75_16675: ABC transporter ATP-binding protein/permease [K18890]
JFL75_16680: ABC transporter ATP-binding protein/permease [K18889]
JFL75_16970: carbohydrate ABC transporter permease [K05815]
JFL75_16975: sugar ABC transporter permease [K05814]
JFL75_16980: ABC transporter substrate-binding protein [K05813]
JFL75_17010: ATP-binding cassette domain-containing protein [K01995, K01996]
JFL75_17015: branched-chain amino acid ABC transporter permease [K01998]
JFL75_17020: branched-chain amino acid ABC transporter permease [K01997]
JFL75_17025: ABC transporter substrate-binding protein [K01999]
JFL75_17135: ABC transporter ATP-binding protein [K02010; EC 7.2.2.7]
JFL75_17140: iron ABC transporter permease [K02011]
JFL75_17145: ABC transporter substrate-binding protein [K02012]
JFL75_17465: ABC transporter ATP-binding protein/permease [K18887]
JFL75_17470: ABC transporter ATP-binding protein/permease [K18888]
JFL75_17595: ABC transporter ATP-binding protein/permease [K14698; EC 7.-.-.-]
JFL75_17600: ABC transporter ATP-binding protein/permease [K14699; EC 7.-.-.-]
JFL75_17850: ABC transporter ATP-binding protein/permease [K18888]
JFL75_17855: ABC transporter ATP-binding protein/permease [K18887]
JFL75_17865: ABC transporter ATP-binding protein/permease [K18888]
JFL75_17870: ABC transporter ATP-binding protein/permease [K18887]
JFL75_18320: substrate-binding domain-containing protein [K10540]
JFL75_18325: sugar ABC transporter ATP-binding protein [K10542; EC 7.5.2.11]
JFL75_18330: galactoside ABC transporter permease [K10541]
JFL75_18630: ABC transporter permease [K23536]
JFL75_18635: ABC transporter permease [K23535]
JFL75_18640: ABC transporter ATP-binding protein [K23537]
JFL75_18645: BMP family ABC transporter substrate-binding protein [K07335]
JFL75_18830: ABC transporter substrate-binding protein [K05813]
JFL75_18835: carbohydrate ABC transporter permease [K05815]
JFL75_18840: sugar ABC transporter permease [K05814]
JFL75_18960: ABC transporter permease [K10440]
JFL75_18965: sugar ABC transporter ATP-binding protein [K10441; EC 7.5.2.7]
JFL75_18970: substrate-binding domain-containing protein [K10439]
JFL75_19480: ABC transporter permease [K10440]
JFL75_19485: sugar ABC transporter ATP-binding protein [K10441; EC 7.5.2.7]
JFL75_19505: sugar ABC transporter substrate-binding protein [K10439]
JFL75_20145: MlaD family protein [K02067]
JFL75_20150: ATP-binding cassette domain-containing protein [K02065]
JFL75_20155: ABC transporter permease [K02066]
JFL75_20410: transporter substrate-binding domain-containing protein [K23059]
JFL75_20415: amino acid ABC transporter permease [K17077]
JFL75_20420: amino acid ABC transporter ATP-binding protein [K23060; EC 7.4.2.1]
JFL75_20455: ABC transporter ATP-binding protein [K11072; EC 7.6.2.11]
JFL75_20460: ABC transporter permease [K11071]
JFL75_20465: ABC transporter permease [K11070]
JFL75_20470: extracellular solute-binding protein [K11069]
JFL75_20515: energy-coupling factor transporter transmembrane protein EcfT [K16785]
JFL75_20610: extracellular solute-binding protein [K10117]
JFL75_20615: sugar ABC transporter permease [K10118]
JFL75_20620: carbohydrate ABC transporter permease [K10119]
JFL75_20725: metal ABC transporter permease [K09816]
JFL75_20730: ABC transporter ATP-binding protein [K09817; EC 7.2.2.20]
JFL75_20735: zinc ABC transporter substrate-binding protein [K09815]

Compounds on the reference map, across all species:
Orthophosphate; L-Glutamate; D-Glucose; Heme; Manganese; Glycine; Zinc cation; L-Alanine; L-Lysine; L-Aspartate; Glutathione; Sulfate; L-Arginine; L-Glutamine; L-Serine; Copper; L-Ornithine; L-Phenylalanine; Urea; Nitrite; Sucrose; sn-Glycerol 3-phosphate; D-Fructose; Oligopeptide; Dipeptide; Choline; Glycerol; Biotin; D-Ribose; L-Leucine; Putrescine; L-Histidine; myo-Inositol; N-Acetyl-D-glucosamine; L-Proline; L-Amino acid; D-Mannose; Cobalt ion; D-Xylose; L-Valine; Cellobiose; L-Threonine; Maltose; Adenosine; Lactose; Nitrate; Taurine; Riboflavin; L-Arabinose; HCO3-; Nickel; Inosine; Uridine; Spermidine; Thiosulfate; Deoxyguanosine; D-Galacturonate; Lipopolysaccharide; Thiamine; Xylitol; Guanosine; Mannitol; L-Isoleucine; 5-Aminolevulinate; Pectate; Cytidine; Carnitine; L-Cystine; Raffinose; Erythritol; Deoxyuridine; Deoxyadenosine; Betaine; D-Sorbitol; D-Methionine; Phospholipid; Deoxycytidine; Choline sulfate; Cyclomaltodextrin; alpha,alpha-Trehalose; Orthophosphoric monoester; Hydroxyproline; Inositol 1-phosphate; 4-Trimethylammoniobutanoate; 4-Amino-5-hydroxymethyl-2-methylpyrimidine; Sodium cation; Cyanate; D-Allose; Phthalate; Xylobiose; Bacitracin; Chitobiose; Nopaline; D-Rhamnose; Xanthosine; Lipoprotein; Maltotriose; Maltodextrin; Oleandomycin; Isomaltotriose; Digalacturonate; 2-Aminoethylphosphonate; Galactose oligosaccharide; Methyl beta-D-galactoside; (E)-4-(Trimethylammonio)but-2-enoate; Octopine; Ciprofloxacin; Melibiose; Deoxyinosine; Vitamin B12; Fe(III)hydroxamate; Fe(III)dicitrate; Fe-enterobactin; Molybdate; Norfloxacin; Capsular polysaccharide; Lipo-oligosaccharide; Teichoic acid; Hemine; Sparfloxacin; Moxifloxacin; Polymyxin B; Colistin sulfate; Fe2+; Fe3+; Alkanesulfonate; Coelichelin; AI-2; Mannopine; Nickel(2+); N-Formyl-4-amino-5-aminomethyl-2-methylpyrimidine; alpha-1,5-L-Arabinobiose; alpha-1,5-L-Arabinotriose; alpha-1,5-L-Arabinotetraose; Aldotetraouronic acid; Tungstate; D-Galactofuranose; S-Methyl-L-cysteine; Maltotetraose

Name of this pathway: ABC transporters - Breznakiella homolactica
KEGG pathway bhc02010
Class: Environmental Information Processing > Membrane transport

The ATP-binding cassette (ABC) transporters form one of the largest known protein families, and are widespread in bacteria, archaea, and eukaryotes. They couple ATP hydrolysis to active transport of a wide variety of substrates such as ions, sugars, lipids, sterols, peptides, proteins, and drugs. The structure of a prokaryotic ABC transporter usually consists of three components; typically two integral membrane proteins each having six transmembrane segments, two peripheral proteins that bind and hydrolyze ATP, and a periplasmic (or lipoprotein) substrate-binding protein. Many of the genes for the three components form operons as in fact observed in many bacterial and archaeal genomes. On the other hand, in a typical eukaryotic ABC transporter, the membrane spanning protein and the ATP-binding protein are fused, forming a multi-domain protein with the membrane-spanning domain (MSD) and the nucleotide-binding domain (NBD).
